Organism: Homo sapiens

Components:
GADD45G (Growth arrest and DNA damage-inducible protein GADD45 gamma, UniProt O95257)
EGR1 (Early growth response protein 1, UniProt P18146)
NR4A1 (Nuclear receptor subfamily 4immunitygroup A member 1, UniProt P22736)
MIDN (Midnolin, UniProt Q504T8)

hu.MAP: huMAP3_11843.1
Evidence: machine learning method evidence used in automatic assertion (ECO:0008004)

Complex: Predicted complex EGR1-GADD45G-MIDN-NR4A1
Complex Portal accession: CPX-17550